# Rhodovastum atsumiense G2-11

Carbohydrate-active enzymes of this genome, by CAZy family (locus or protein name [GenBank protein]).
Taxonomy ID: 504468
Lineage: cellular organisms; Bacteria; Pseudomonadati; Pseudomonadota; Alphaproteobacteria; Acetobacterales; Acetobacteraceae; Rhodovastum
Glycoside Hydrolases (GH) in 55 proteins; GlycosylTransferases (GT) in 95 proteins; Polysaccharide Lyases (PL) in 2 proteins; Carbohydrate Esterases (CE) in 5 proteins; Carbohydrate-Binding Modules (CBM) in 10 proteins

GH3
  RHOA_5797 [CAH2604593.1]
GH5
  RHOA_5362 (fragment) [CAH2604120.1]
  RHOA_1246 [CAH2599851.1]
GH8
  RHOA_1171 (CmcaX) [CAH2599767.1]
  RHOA_3736 (CmcaX) [CAH2602372.1]
GH13
  RHOA_6190 [CAH2605008.1]
  RHOA_4443 [CAH2603154.1]
  RHOA_2067 (AglA) [CAH2600665.1]
  RHOA_0137 [CAH2598698.1]
GH15
  RHOA_2473 [CAH2601085.1]
  RHOA_1413 [CAH2600008.1]
GH16
  RHOA_0664 [CAH2599246.1]
  RHOA_4475 (fragment) [CAH2603186.1]
  RHOA_0062 [CAH2598629.1]
  RHOA_5371 [CAH2604129.1]
  RHOA_3374 [CAH2602000.1]
  RHOA_3379 [CAH2602005.1]
  RHOA_3376 [CAH2602002.1]
  RHOA_PA0091 [CAH2605511.1]
GH19
  RHOA_PE0029 [CAH2606230.1]
GH23
  RHOA_5703 [CAH2604498.1]
  RHOA_5487 [CAH2604245.1]
  RHOA_6256 [CAH2605074.1]
  RHOA_PA0023 [CAH2605443.1]
  RHOA_1517 [CAH2600112.1]
  RHOA_2385 [CAH2600997.1]
GH33
  RHOA_5154 [CAH2603906.1]
  RHOA_4446 [CAH2603157.1]
GH43+CBM91
  RHOA_2112 (XynB) [CAH2600710.1]
GH65
  RHOA_5883 [CAH2604703.1]
GH102
  RHOA_2216 [CAH2600815.1]
GH103
  RHOA_5557 [CAH2604315.1]
GH108
  RHOA_PG0075 [CAH2606501.1]
GH133
  RHOA_0414 [CAH2598995.1]
GH140
  RHOA_PA0127 [CAH2605547.1]
GH176
  RHOA_0425 [CAH2599006.1]
GHnc
  RHOA_0415 [CAH2598996.1]
  RHOA_3020 [CAH2601636.1]
  RHOA_3221 [CAH2601838.1]
  RHOA_2469 [CAH2601081.1]
  RHOA_PB0182 [CAH2605805.1]
  RHOA_3388 [CAH2602014.1]
  RHOA_PF0009 [CAH2606357.1]
GHnc+GH13
  RHOA_6189 (GlgE) [CAH2605007.1]
GT1
  RHOA_4346 [CAH2603028.1]
  RHOA_2895 [CAH2601511.1]
GT2
  RHOA_5055 [CAH2603799.1]
  RHOA_5380 (fragment) [CAH2604138.1]
  RHOA_5463 [CAH2604221.1]
  RHOA_3134 [CAH2601750.1]
  RHOA_PA0129 [CAH2605549.1]
  RHOA_0283 [CAH2598850.1]
  RHOA_5950 [CAH2604770.1]
  RHOA_3407 [CAH2602033.1]
  RHOA_2363 [CAH2600975.1]
  RHOA_0290 [CAH2598857.1]
  RHOA_2783 [CAH2601399.1]
  RHOA_1168 (Bcsabii-A) [CAH2599764.1]
  RHOA_3271 [CAH2601897.1]
  RHOA_5056 [CAH2603800.1]
  RHOA_3750 (Bcsabii-B) [CAH2602386.1]
  RHOA_0292 [CAH2598859.1]
  RHOA_5159 [CAH2603911.1]
  RHOA_2855 (RfbN) (fragment) [CAH2601471.1]
  RHOA_5649 [CAH2604444.1]
  RHOA_2343 [CAH2600955.1]
  RHOA_2370 [CAH2600982.1]
GT2+GT2
  RHOA_3135 [CAH2601751.1]
GT2+GT4
  RHOA_4646 [CAH2603367.1]
GT2+GTnc
  RHOA_0813 [CAH2599409.1]
GT4
  RHOA_2853 [CAH2601469.1]
  RHOA_5987 [CAH2604807.1]
  RHOA_2862 [CAH2601478.1]
  RHOA_PA0080 [CAH2605500.1]
  RHOA_2622 [CAH2601229.1]
  RHOA_1923 [CAH2600521.1]
  RHOA_0966 [CAH2599562.1]
  RHOA_5988 [CAH2604808.1]
  RHOA_2371 (fragment) [CAH2600983.1]
  RHOA_0810 [CAH2599406.1]
  RHOA_5957 [CAH2604777.1]
  RHOA_5970 [CAH2604790.1]
  RHOA_PA0079 [CAH2605499.1]
  RHOA_5921 [CAH2604741.1]
  RHOA_5920 [CAH2604740.1]
  RHOA_6105 [CAH2604923.1]
  RHOA_4580 [CAH2603291.1]
  RHOA_5901 [CAH2604721.1]
  RHOA_5864 [CAH2604684.1]
  RHOA_2861 [CAH2601477.1]
  RHOA_1176 [CAH2599773.1]
  RHOA_0749 [CAH2599332.1]
  RHOA_PB0088 [CAH2605711.1]
  RHOA_0350 [CAH2598917.1]
  RHOA_5443 [CAH2604201.1]
  RHOA_1124 [CAH2599720.1]
  RHOA_5750 [CAH2604546.1]
  RHOA_0291 [CAH2598858.1]
GT4+GT2
  RHOA_4654 [CAH2603383.1]
  RHOA_2372 [CAH2600984.1]
GT4+GT4
  RHOA_PA0092 [CAH2605512.1]
GT4+GT4+GT2
  RHOA_PA0085 [CAH2605505.1]
GT5
  RHOA_1733 (GlgA) [CAH2600329.1]
GT9
  RHOA_1490 [CAH2600085.1]
  RHOA_1175 [CAH2599771.1]
  RHOA_5969 [CAH2604789.1]
GT19
  RHOA_5356 (LpxB) [CAH2604114.1]
GT20
  RHOA_6195 (OtsA) [CAH2605013.1]
  RHOA_5886 (OtsA) [CAH2604706.1]
GT21
  RHOA_2332 [CAH2600944.1]
GT26
  RHOA_2446 (fragment) [CAH2601058.1]
  RHOA_5361 [CAH2604119.1]
  RHOA_1241 [CAH2599846.1]
GT28
  RHOA_6067 [CAH2604888.1]
  RHOA_0889 (MurG) [CAH2599485.1]
GT30
  RHOA_1921 [CAH2600519.1]
GT32
  RHOA_1236 (fragment) [CAH2599841.1]
  RHOA_1243 [CAH2599848.1]
GT35
  RHOA_1736 (GlgP) [CAH2600332.1]
GT41
  RHOA_PA0001 [CAH2605421.1]
GT51
  RHOA_0132 (MtgA) [CAH2598693.1]
  RHOA_0489 [CAH2599070.1]
  RHOA_1613 (MrcA) [CAH2600209.1]
  RHOA_2602 [CAH2601209.1]
GT112
  RHOA_3242 (TibC) [CAH2601859.1]
GT119
  RHOA_1470 (MrdB) [CAH2600065.1]
  RHOA_0888 (FtsW) [CAH2599484.1]
GTnc
  RHOA_1957 [CAH2600555.1]
  RHOA_2572 [CAH2601179.1]
  RHOA_5395 [CAH2604153.1]
  RHOA_4334 [CAH2603016.1]
  RHOA_4679 [CAH2603409.1]
GTnc+GT2
  RHOA_3274 [CAH2601900.1]
PL14
  RHOA_5158 [CAH2603910.1]
PLnc
  RHOA_PB0091 [CAH2605714.1]
CE4
  RHOA_3445 [CAH2602071.1]
  RHOA_2726 [CAH2601342.1]
  RHOA_5956 [CAH2604776.1]
CE9
  RHOA_1383 (AgaaII) [CAH2599977.1]
CE11
  RHOA_0896 (LpxC) [CAH2599492.1]
CBM48+GH13
  RHOA_0127 (GlgX) [CAH2598688.1]
  RHOA_5470 (GlgX) [CAH2604228.1]
  RHOA_6191 (GlgB) [CAH2605009.1]
  RHOA_1735 (GlgB) [CAH2600331.1]
  RHOA_6192 (TreZ) [CAH2605010.1]
  RHOA_3730 (GlgX) [CAH2602366.1]
CBM48+GH13+GH77
  RHOA_0138 (TreZ) [CAH2598699.1]
  RHOA_1732 (GlgX) [CAH2600328.1]
CBM66+CBM66
  RHOA_4626 [CAH2603337.1]